# Nonribosomal peptide structures - Bacillus glycinifermentans
KEGG pathway bgy01054
Organism: Bacillus glycinifermentans (Prokaryotes > Bacteria > Bacilli > Bacillus)
The steps and any description are KEGG's general ones. This genome's genes are matched to them by orthology.
Class: Metabolism > Metabolism of terpenoids and polyketides

[Genes]
lchAA (BGLY_0413): surfactin/lichenysin synthetase A [K15654]
lchAB (BGLY_0414): surfactin/lichenysin synthetase B [K15655]
lchAC1 (BGLY_0415): surfactin/lichenysin synthetase C [K15656]
bacA (BGLY_2817): bacitracin synthase 1 [K16093]
bacB (BGLY_2816): bacitracin synthase 2 [K16094]
bacC (BGLY_2815): bacitracin synthase 3 [K16095]
